Chromatin organisation > DNA methylation > ROS1-mediated DNA demethylation > ROS1-recruitment complex
Vaccinium macrocarpon, MapMan bin assignment (PLAZA 5.0)

Identifier: 12.5.3.2
Parent bin: Chromatin organisation > DNA methylation > ROS1-mediated DNA demethylation
Child terms with annotated genes: Chromatin organisation > DNA methylation > ROS1-mediated DNA demethylation > ROS1-recruitment complex > methylation reader component MBD7 (1); Chromatin organisation > DNA methylation > ROS1-mediated DNA demethylation > ROS1-recruitment complex > transposon-derived factor HDP1 (1)

Chromatin organisation > DNA methylation > ROS1-mediated DNA demethylation > ROS1-recruitment complex > methylation reader component MBD7 (1):
vmacro03111

Chromatin organisation > DNA methylation > ROS1-mediated DNA demethylation > ROS1-recruitment complex > transposon-derived factor HDP1 (1):
vmacro22462
